A KEGG organism pathway
Organism: Xiashengella succiniciproducens (Prokaryotes > Bacteria > Bacteroidota > Xiashengella)
Genes are placed on KEGG's reference pathway by orthology. The organism may not use every step.

## Reaction sequence 1
1. D-Glyceraldehyde 3-phosphate + Pyruvate <=> 1-Deoxy-D-xylulose 5-phosphate. Pyruvate + D-Glyceraldehyde 3-phosphate <=> 1-Deoxy-D-xylulose 5-phosphate + CO2 (R05636, EC 2.2.1.7). Catalysed by 1-deoxy-D-xylulose-5-phosphate synthase: dxs (M9189_01570).
2. 1-Deoxy-D-xylulose 5-phosphate => 2-C-Methyl-D-erythritol 4-phosphate. 2-C-Methyl-D-erythritol 4-phosphate + NADP+ <=> 1-Deoxy-D-xylulose 5-phosphate + NADPH + H+ (R05688, EC 1.1.1.267). Catalysed by 1-deoxy-D-xylulose-5-phosphate reductoisomerase: M9189_12055.
3. 2-C-Methyl-D-erythritol 4-phosphate => 4-(Cytidine 5'-diphospho)-2-C-methyl-D-erythritol. 2-C-Methyl-D-erythritol 4-phosphate + CTP <=> 4-(Cytidine 5'-diphospho)-2-C-methyl-D-erythritol + Diphosphate (R05633, EC 2.7.7.60). Catalysed by 2-C-methyl-D-erythritol 4-phosphate cytidylyltransferase: M9189_01335.
4. 4-(Cytidine 5'-diphospho)-2-C-methyl-D-erythritol => 2-Phospho-4-(cytidine 5'-diphospho)-2-C-methyl-D-erythritol. 4-(Cytidine 5'-diphospho)-2-C-methyl-D-erythritol + ATP <=> 2-Phospho-4-(cytidine 5'-diphospho)-2-C-methyl-D-erythritol + ADP (R05634, EC 2.7.1.148). Catalysed by 4-diphosphocytidyl-2-C-methyl-D-erythritol kinase: ispE (M9189_10755).
5. 2-Phospho-4-(cytidine 5'-diphospho)-2-C-methyl-D-erythritol => 2-C-Methyl-D-erythritol 2,4-cyclodiphosphate. 2-Phospho-4-(cytidine 5'-diphospho)-2-C-methyl-D-erythritol <=> 2-C-Methyl-D-erythritol 2,4-cyclodiphosphate + CMP (R05637, EC 4.6.1.12). Catalysed by 2-C-methyl-D-erythritol 2,4-cyclodiphosphate synthase: ispF (M9189_11415).
6. 2-C-Methyl-D-erythritol 2,4-cyclodiphosphate => 1-Hydroxy-2-methyl-2-butenyl 4-diphosphate. 2-C-Methyl-D-erythritol 2,4-cyclodiphosphate + 2 Reduced ferredoxin <=> 1-Hydroxy-2-methyl-2-butenyl 4-diphosphate + H2O + 2 Oxidized ferredoxin (R08689, EC 1.17.7.1). Catalysed by (E)-4-hydroxy-3-methylbut-2-enyl-diphosphate synthase: ispG (M9189_01260). Alternatively: 1-Hydroxy-2-methyl-2-butenyl 4-diphosphate + H2O + Oxidized flavodoxin <=> 2-C-Methyl-D-erythritol 2,4-cyclodiphosphate + Reduced flavodoxin (R10859, EC 1.17.7.3). Catalysed by (E)-4-hydroxy-3-methylbut-2-enyl-diphosphate synthase: ispG.
7. 1-Hydroxy-2-methyl-2-butenyl 4-diphosphate => Isopentenyl diphosphate. 1-Hydroxy-2-methyl-2-butenyl 4-diphosphate + 2 Reduced ferredoxin + 2 H+ <=> Isopentenyl diphosphate + 2 Oxidized ferredoxin + H2O (R05884, EC 1.17.7.4). Catalysed by 4-hydroxy-3-methylbut-2-en-1-yl diphosphate reductase: M9189_01720.
8. Isopentenyl diphosphate <=> Dimethylallyl diphosphate (R01123, EC 5.3.3.2). Catalysed by isopentenyl-diphosphate Delta-isomerase: M9189_05175.

## Reaction sequence 2
1. Dimethylallyl diphosphate + Isopentenyl diphosphate => Geranyl diphosphate. Dimethylallyl diphosphate + Isopentenyl diphosphate <=> Diphosphate + Geranyl diphosphate (R01658, EC 2.5.1.1). Catalysed by geranylgeranyl diphosphate synthase, type II: M9189_00570.
2. Geranyl diphosphate + Isopentenyl diphosphate => trans,trans-Farnesyl diphosphate. Geranyl diphosphate + Isopentenyl diphosphate <=> Diphosphate + trans,trans-Farnesyl diphosphate (R02003, EC 2.5.1.10). Catalysed by geranylgeranyl diphosphate synthase, type II: M9189_00570.
3. trans,trans-Farnesyl diphosphate + Isopentenyl diphosphate => Geranylgeranyl diphosphate. trans,trans-Farnesyl diphosphate + Isopentenyl diphosphate <=> Diphosphate + Geranylgeranyl diphosphate (R02061, EC 2.5.1.29). Catalysed by geranylgeranyl diphosphate synthase, type II: M9189_00570.

## Further reactions
  (S)-3-Hydroxy-3-methylglutaryl-CoA <=> (R)-Mevalonate. (R)-Mevalonate + CoA + 2 NAD+ <=> (S)-3-Hydroxy-3-methylglutaryl-CoA + 2 NADH + 2 H+ (R02081, EC 1.1.1.88). Catalysed by hydroxymethylglutaryl-CoA reductase: M9189_05170.
  (R)-Mevalonate => (R)-5-Phosphomevalonate. ATP + (R)-Mevalonate <=> ADP + (R)-5-Phosphomevalonate (R02245, EC 2.7.1.36). Catalysed by mevalonate kinase: M9189_05155.
  (R)-5-Diphosphomevalonate => Isopentenyl diphosphate. ATP + (R)-5-Diphosphomevalonate <=> ADP + Orthophosphate + Isopentenyl diphosphate + CO2 (R01121, EC 4.1.1.33). Catalysed by diphosphomevalonate decarboxylase: mvaD (M9189_05160).
  1-Hydroxy-2-methyl-2-butenyl 4-diphosphate => Dimethylallyl diphosphate. Dimethylallyl diphosphate + 2 Oxidized ferredoxin + H2O <=> 1-Hydroxy-2-methyl-2-butenyl 4-diphosphate + 2 Reduced ferredoxin + 2 H+ (R08210, EC 1.17.7.4). Catalysed by 4-hydroxy-3-methylbut-2-en-1-yl diphosphate reductase: M9189_01720.
  trans,trans-Farnesyl diphosphate => di-trans,poly-cis-Undecaprenyl diphosphate. trans,trans-Farnesyl diphosphate + 8 Isopentenyl diphosphate <=> di-trans,poly-cis-Undecaprenyl diphosphate + 8 Diphosphate (R06447, EC 2.5.1.31). Catalysed by undecaprenyl diphosphate synthase: M9189_02455.
  trans,trans-Farnesyl diphosphate => all-trans-Octaprenyl diphosphate. trans,trans-Farnesyl diphosphate + 5 Isopentenyl diphosphate <=> all-trans-Octaprenyl diphosphate + 5 Diphosphate (R09248, EC 2.5.1.90). Catalysed by octaprenyl-diphosphate synthase: M9189_00350.

## Compounds on the reference map, across all species
Pyruvate; Acetyl-CoA; D-Glyceraldehyde 3-phosphate; Isopentenyl diphosphate; Dimethylallyl diphosphate; Acetoacetyl-CoA; Geranyl diphosphate; Geranylgeranyl diphosphate; (S)-3-Hydroxy-3-methylglutaryl-CoA; (R)-Mevalonate; trans,trans-Farnesyl diphosphate; (R)-5-Phosphomevalonate; (2E,6E)-Farnesol; (R)-5-Diphosphomevalonate; all-trans-Hexaprenyl diphosphate; cis-1,4-Polyisoprene; 2-trans,6-trans-Farnesal; all-trans-Nonaprenyl diphosphate; all-trans-Octaprenyl diphosphate; all-trans-Heptaprenyl diphosphate; Protein C-terminal S-farnesyl-L-cysteine; di-trans,poly-cis-Undecaprenyl diphosphate; Protein C-terminal S-farnesyl-L-cysteine methyl ester; Phytyl diphosphate; ditrans,polycis-Polyprenyl diphosphate; Polyprenol; 2-C-Methyl-D-erythritol 4-phosphate; 4-(Cytidine 5'-diphospho)-2-C-methyl-D-erythritol; 2-Phospho-4-(cytidine 5'-diphospho)-2-C-methyl-D-erythritol; 1-Deoxy-D-xylulose 5-phosphate; 2-C-Methyl-D-erythritol 2,4-cyclodiphosphate; 1-Hydroxy-2-methyl-2-butenyl 4-diphosphate; Isoprene; 2-cis,6-trans-Farnesyl diphosphate; all-trans-Decaprenyl diphosphate; trans,octacis-Decaprenyl diphosphate; Farnesylcysteine; 2-cis,6-cis-Farnesyl diphosphate; tritrans,heptacis-Undecaprenyl diphosphate; trans,polycis-Polyprenyl diphosphate; S-Farnesyl protein; trans,trans-Farnesyl phosphate; Isopentenyl phosphate; (R)-Mevalonate 3-phosphate; (R)-Mevalonate 3,5-bisphosphate; trans-Anhydromevalonate 5-phosphate

Name of this pathway: Terpenoid backbone biosynthesis - Xiashengella succiniciproducens
KEGG pathway alkq00900
Class: Metabolism > Metabolism of terpenoids and polyketides

Terpenoids, also known as isoprenoids, are a large class of natural products consisting of isoprene (C5) units. There are two biosynthetic pathways, the mevalonate pathway and the non-mevalonate pathway or the MEP/DOXP pathway, for the terpenoid building blocks: isopentenyl diphosphate (IPP) and dimethylallyl diphosphate (DMAPP). The action of prenyltransferases then generates higher-order building blocks: geranyl diphosphate (GPP), farsenyl diphosphate (FPP), and geranylgeranyl diphosphate (GGPP), which are the precursors of monoterpenoids (C10), sesquiterpenoids (C15), and diterpenoids (C20), respectively. Condensation of these building blocks gives rise to the precursors of sterols (C30) and carotenoids (C40). The MEP/DOXP pathway is absent in higher animals and fungi, but in green plants the MEP/DOXP and mevalonate pathways co-exist in separate cellular compartments. The MEP/DOXP pathway, operating in the plastids, is responsible for the formation of essential oil monoterpenes and linalyl acetate, some sesquiterpenes, diterpenes, and carotenoids and phytol. The mevalonate pathway, operating in the cytosol, gives rise to triterpenes, sterols, and most sesquiterpenes.

## Modules complete in this genome
  C10-C20 isoprenoid biosynthesis, bacteria (M00364)
  C5 isoprenoid biosynthesis, non-mevalonate pathway (M00096)

## Related pathways
  Glycolysis / Gluconeogenesis; Ubiquinone and other terpenoid-quinone biosynthesis; Cysteine and methionine metabolism
